# Cytoskeleton organisation > nuclear dynamics > nuclear shape determination > lamin-like protein (CRWN)

Organism: Solanum tuberosum
Source: MapMan bin assignment (PLAZA 5.0)

Genes assigned to this bin (3):
- LOC102581630 (protein CROWDED NUCLEI 1-like)
- LOC102582491 (protein CROWDED NUCLEI 4)
- LOC102583890 (protein CROWDED NUCLEI 1-like)

Identifier: 20.4.3.1
Parent bin: Cytoskeleton organisation > nuclear dynamics > nuclear shape determination
